# Aminobenzoate degradation - Methylococcus capsulatus
KEGG pathway mca00627
Organism: Methylococcus capsulatus (Prokaryotes > Bacteria > other Gammaproteobacteria > Methylococcus)
Projected from a reference pathway through KEGG orthologs, so not all of it need apply to this organism.
Class: Metabolism > Xenobiotics biodegradation and metabolism

## Reactions
  Benzoyl phosphate => Benzoate. Benzoyl phosphate + H2O <=> Benzoate + Orthophosphate (R01421, EC 3.6.1.7). Catalysed by acylphosphatase: MCA0713.
  Phenol => 4-Hydroxybenzoate. 4-Hydroxybenzoate <=> Phenol + CO2 (R01238, EC 4.1.1.61). Catalysed by flavin prenyltransferase: ubiX (MCA1240).
  Benzamide => Benzoate. Benzamide + H2O <=> Benzoate + Ammonia (R05590, EC 3.5.1.4). Catalysed by amidase: MCA0950.
